Amino acid metabolism > biosynthesis > shikimate family > tryptophan > tryptophan synthase heterodimer
Carica papaya, MapMan bin assignment (PLAZA 5.0)

Identifier: 4.1.5.3.5
Parent bin: Amino acid metabolism > biosynthesis > shikimate family > tryptophan
Child terms with annotated genes: Amino acid metabolism > biosynthesis > shikimate family > tryptophan > tryptophan synthase heterodimer > subunit alpha (2); Amino acid metabolism > biosynthesis > shikimate family > tryptophan > tryptophan synthase heterodimer > subunit beta (1)

Amino acid metabolism > biosynthesis > shikimate family > tryptophan > tryptophan synthase heterodimer > subunit alpha (2):
Cpa.g.sc52.98, Cpa.g.sc52.99

Amino acid metabolism > biosynthesis > shikimate family > tryptophan > tryptophan synthase heterodimer > subunit beta (1):
- Cpa.g.sc97.46
